# Carbapenem biosynthesis - Shewanella woodyi
KEGG pathway swd00332
Organism: Shewanella woodyi (Prokaryotes > Bacteria > other Gammaproteobacteria > Shewanella)
Derived from the reference map by orthology, which does not show that the pathway is active here.
Class: Metabolism > Biosynthesis of other secondary metabolites

Carbapenems are broad-spectrum beta-lactam antibiotics, which are often considered as the antibiotics of last resort. A naturally occurring carbapenem, thienamycin, was first discovered in Streptomyces cattleya. This diagram shows how a simple carbapenem, carbapenem-3-carboxylate, is synthesized from malonyl-CoA and pyrroline-5-carboxylate. For structurally complex carbapenems, such as thienamycin, olivanic acid, epi-thienamycin and carbapenems of the OA-6129 group, uncertainty remains about the mechanism and timing for the inversion of the C-5 carbapenam bridgehead, the desaturation of the C-2/C-3 bond and the attachment of the C-2 and C-6 side chains.

Reactions:
* L-Glutamate => L-Glutamyl 5-phosphate. ATP + L-Glutamate <=> ADP + L-Glutamyl 5-phosphate (R00239, EC 2.7.2.11). Catalysed by glutamate 5-kinase: Swoo_3599.
* L-Glutamyl 5-phosphate => L-Glutamate 5-semialdehyde. L-Glutamate 5-semialdehyde + Orthophosphate + NADP+ <=> L-Glutamyl 5-phosphate + NADPH + H+ (R03313, EC 1.2.1.41). Catalysed by glutamate-5-semialdehyde dehydrogenase: Swoo_3598.

Compounds on the reference map, across all species:
CoA; L-Glutamate; Malonyl-CoA; L-Cysteine; L-Proline; Pantetheine; Pantetheine 4'-phosphate; L-Glutamate 5-semialdehyde; L-Glutamyl 5-phosphate; (S)-1-Pyrroline-5-carboxylate; Thienamycin; (5R)-Carbapen-2-em-3-carboxylate; Epithienamycin E; (2S,5S)-trans-Carboxymethylproline; (3S,5S)-Carbapenam-3-carboxylic acid; 8-Dehydroxythienamycin; Northienamycin; OA-6129 B1; OA-6129 B2; N-Acetylthienamycin; Epithienamycin F; OA-6129 A; OA-6129 C; MM 4550; Deacetylepithienamycin F; C20817; C20818; C20819; 2,3-Dihydrothienamycin; C20821; C20822; C20823

Related pathways:
* Arginine and proline metabolism
